Organism: Cyanidioschyzon merolae
Source: MapMan bin assignment (Mercator4 X4, Ensembl Plants 39)

Plastidial/nuclear pathway (2):
CYME_CML290C, CYME_CMN155C

Cytosolic pathway (1):
CYME_CMA052C

MapMan bin: Polyamine metabolism > putrescine > synthesis
Identifier: 8.1.1
Parent bin: Polyamine metabolism > putrescine
Child terms with annotated genes: Polyamine metabolism > putrescine > synthesis > plastidial/nuclear pathway (2); Polyamine metabolism > putrescine > synthesis > cytosolic pathway (1)
